One subsystem of AGORA2 Burkholderia cepacia LO6, a genome-scale metabolic model of Burkholderia cepacia LO6, version 2.01: 9 reactions and 10 genes.

1. 4-amino-5-hydroxymethyl-2-methylpyrimidine synthetase
   5-amino-1-(5-phospho-D-ribosyl)imidazole + H2O => 4-Amino-5-hydroxymethyl-2-methylpyrimidine + glycolaldehyde + 0.5 O2 + phosphate  (cytosol)
   Genes: Burkholderia_cepacia_LO6__.RAST.CDS.3307

2. hydroxymethylpyrimidine kinase (ATP), EC 2.7.1.49
   4-Amino-5-hydroxymethyl-2-methylpyrimidine + ATP => 4-Amino-2-methyl-5-phosphomethylpyrimidine + ADP + H+  (cytosol)
   Genes: Burkholderia_cepacia_LO6__.RAST.CDS.2366 or Burkholderia_cepacia_LO6__.RAST.CDS.3728

3. phosphomethylpyrimidine kinase, EC 2.7.4.7
   4-Amino-2-methyl-5-phosphomethylpyrimidine + ATP => 2-Methyl-4-amino-5-hydroxymethylpyrimidine diphosphate + ADP  (cytosol)
   Genes: Burkholderia_cepacia_LO6__.RAST.CDS.2366 or Burkholderia_cepacia_LO6__.RAST.CDS.3728

4. thiamine-phosphate diphosphorylase, EC 2.5.1.3
   2-Methyl-4-amino-5-hydroxymethylpyrimidine diphosphate + 4-Methyl-5-(2-phosphoethyl)-thiazole + H+ => Diphosphate + Thiamin monophosphate  (cytosol)
   Genes: Burkholderia_cepacia_LO6__.RAST.CDS.4186

5. thiamine-phosphate kinase, EC 2.7.4.16
   ATP + Thiamin monophosphate => ADP + Thiamine diphosphate  (cytosol)
   Genes: Burkholderia_cepacia_LO6__.RAST.CDS.3953

6. 4-amino-2-methyl-5-phosphomethylpyrimidine synthetase
   5-amino-1-(5-phospho-D-ribosyl)imidazole + H2O + NAD+ => 4-Amino-2-methyl-5-phosphomethylpyrimidine + 2 Formate + 3 H+ + NADH  (cytosol)

7. Glycine oxidase, EC 1.4.3.19
   Glycine + O2 => Hydrogen peroxide + Iminoglycine  (cytosol)
   Genes: Burkholderia_cepacia_LO6__.RAST.CDS.4189

8. Glycine oxidase, EC 1.4.3.19, 1.4.3.3
   Glycine + H2O + O2 => glyoxylate + Hydrogen peroxide + Ammonium  (cytosol)
   Genes: Burkholderia_cepacia_LO6__.RAST.CDS.4189

9. thiazole phosphate synthesis
   ATP + L-cysteine + 1-deoxy-D-xylulose 5-phosphate + L-tyrosine => 4-Hydroxy-benzyl alcohol + 4-Methyl-5-(2-phosphoethyl)-thiazole + L-alanine + AMP + CO2 + H2O + H+ + Diphosphate  (cytosol)
   Genes: unknown gene and (Burkholderia_cepacia_LO6__.RAST.CDS.566 or Burkholderia_cepacia_LO6__.RAST.CDS.4655) and Burkholderia_cepacia_LO6__.RAST.CDS.4187 and unknown genes and Burkholderia_cepacia_LO6__.RAST.CDS.4188

Genes: Burkholderia_cepacia_LO6__.RAST.CDS.3307, Burkholderia_cepacia_LO6__.RAST.CDS.4189, Burkholderia_cepacia_LO6__.RAST.CDS.2366, Burkholderia_cepacia_LO6__.RAST.CDS.3728, Burkholderia_cepacia_LO6__.RAST.CDS.566, Burkholderia_cepacia_LO6__.RAST.CDS.4655, Burkholderia_cepacia_LO6__.RAST.CDS.4187, Burkholderia_cepacia_LO6__.RAST.CDS.4188, Burkholderia_cepacia_LO6__.RAST.CDS.3953, Burkholderia_cepacia_LO6__.RAST.CDS.4186

Subsystem: Thiamine metabolism